A KEGG organism pathway
Organism: Pseudomonas abietaniphila (Prokaryotes > Bacteria > other Gammaproteobacteria > Pseudomonas)
Genes are placed on KEGG's reference pathway by orthology. The organism may not use every step.
Only part of this genome's gene assignments is listed here.

Reactions:
* Hydrogen selenide => Selenophosphoric acid. ATP + Hydrogen selenide + H2O <=> AMP + Selenophosphoric acid + Orthophosphate (R03595, EC 2.7.9.3). Catalysed by selenide, water dikinase: selD (ABDX87_26165).
* Selenate => Adenylyl selenate. ATP + Selenate <=> Diphosphate + Adenylyl selenate (R04929, EC 2.7.7.4). Catalysed by bifunctional enzyme CysN/CysC: cysN (ABDX87_08815); sulfate adenylyltransferase subunit 2: cysD (ABDX87_08820).
* L-Selenocystathionine => Selenohomocysteine. L-Selenocystathionine + H2O <=> Selenohomocysteine + Ammonia + Pyruvate (R04941, EC 4.4.1.13). Catalysed by cysteine-S-conjugate beta-lyase: metC (ABDX87_05105).
* Selenohomocysteine => L-Selenomethionine. Selenohomocysteine + 5-Methyltetrahydropteroyltri-L-glutamate <=> L-Selenomethionine + Tetrahydropteroyltri-L-glutamate (R09365, EC 2.1.1.14). Catalysed by 5-methyltetrahydropteroyltriglutamate--homocysteine methyltransferase: metE (ABDX87_07680).

This pathway is Selenocompound metabolism - Pseudomonas abietaniphila.
KEGG pathway pabn00450
Class: Metabolism > Metabolism of other amino acids
